Organism: Xenopus tropicalis

Inferred computationally, by protein orthology, from the curated human pathway; names of forms and residue numbers follow that pathway's proteins.

Steps, following the curated links (steps without a link are placed after those that make their inputs):

Reaction 1: The NEXT complex binds ZC3H4:WDR82:CBCA:m7GpppN-RNA
ZC3H4:WDR82:CBCA:m7GpppN-RNA + NEXT homodimer -> WDR82 + NEXT:ZC3H4:CBCA:m7GpppN-RNA
Takes place in: nucleoplasm
Where:
  ZC3H4:WDR82:CBCA:m7GpppN-RNA = complex of CBCA complex, Ghost homologue of m7GpppN-RNA, ZC3H4:WDR82
  CBCA complex = complex of Ghost homologue of SRRT, NCBP1, NCBP2
  ZC3H4:WDR82 = complex of ZC3H4, WDR82
  NEXT homodimer = complex of 2 RBM7:ZCCHC8:SKIV2L2
  RBM7:ZCCHC8:SKIV2L2 = complex of ZCCHC8, mtrex, RBM7
  NEXT:ZC3H4:CBCA:m7GpppN-RNA = complex of CBCA:m7GpppN-RNA, ZC3H4, NEXT homodimer
  CBCA:m7GpppN-RNA = complex of CBCA complex, Ghost homologue of m7GpppN-RNA
References, PMID: 32075771, 37329882, 35688134, 25578728, 33913806, 37329883, 35688157, 33767452, 38637632
Leads to: step 2

Reaction 2: NEXT:ZC3H4:CBCA:m7GpppN-RNA binds the RNA exosome
RNA exosome + NEXT:ZC3H4:CBCA:m7GpppN-RNA -> RNA exosome:NEXT:ZC3H4:CBCA:m7GpppN-RNA
Takes place in: nucleoplasm
Where:
  RNA exosome = complex of EXOSC10:C1D:MPHOSPH6, DIS3, Exosome core complex
  EXOSC10:C1D:MPHOSPH6 = complex of mphosph6, C1D, exosc10
  Exosome core complex = complex of EXOSC1, EXOSC5, EXOSC7, EXOSC9, EXOSC4, EXOSC6, EXOSC8(2-276), EXOSC2, EXOSC3
  RNA exosome:NEXT:ZC3H4:CBCA:m7GpppN-RNA = complex of CBCA:m7GpppN-RNA, RNA exosome, ZC3H4, NEXT homodimer
References, PMID: 37329882, 37329883, 17412707, 24270879

Reaction 3: NEXT:ZC3H18:CBCA:m7GpppN-RNA binds the RNA exosome
NEXT:ZC3H18:CBCA:m7GpppN-RNA + RNA exosome -> RNA exosome:NEXT:ZC3H18:CBCA:m7GpppN-RNA
Takes place in: nucleoplasm
Where:
  NEXT:ZC3H18:CBCA:m7GpppN-RNA = complex of ZC3H18, CBCA:m7GpppN-RNA, NEXT homodimer
  RNA exosome:NEXT:ZC3H18:CBCA:m7GpppN-RNA = complex of ZC3H18, CBCA:m7GpppN-RNA, RNA exosome, NEXT homodimer
References, PMID: 17412707, 24270879, 21855801

Reaction 4: MTREX (MTR4, SKIV2L2) in PAXT:RBM26:RBM27:ZC3H3:YTHDC1:YTHDC2:CBCA:polyadenylated m7GpppN-RNA:PABPN1 binds the RNA exosome
RNA exosome + PAXT:PAPOLG:RBM26:RBM27:ZC3H3:YTHDC1:YTHDC2:CBCA:polyadenylated m7GpppN-RNA:PABPN1 -> PAXT:PAPOLG:RBM26:RBM27:ZC3H3:YTHDC1:YTHDC2:CBCA:polyadenylated m7GpppN-RNA:PAPBN1:RNA exosome
Takes place in: nucleoplasm
Where:
  PAXT:PAPOLG:RBM26:RBM27:ZC3H3:YTHDC1:YTHDC2:CBCA:polyadenylated m7GpppN-RNA:PABPN1 = complex of RBM26, Ghost homologue of RBM27, YTHDC1, YTHDC2, CBCA:polyadenylated m7GpppN-RNA:PABPN1, PAPOLG, ZC3H3, PAXT connection
  CBCA:polyadenylated m7GpppN-RNA:PABPN1 = complex of Ghost homologue of PABPN1, Ghost homologue of 3'-polyadenylated m7GpppN-RNA, CBCA complex
  PAXT connection = complex of mtrex, ZFC3H1
  PAXT:PAPOLG:RBM26:RBM27:ZC3H3:YTHDC1:YTHDC2:CBCA:polyadenylated m7GpppN-RNA:PAPBN1:RNA exosome = complex of RNA exosome, PAXT:PAPOLG:RBM26:RBM27:ZC3H3:YTHDC1:YTHDC2:CBCA:polyadenylated m7GpppN-RNA:PABPN1
References, PMID: 32075771, 39461342, 31950173, 27871484, 17412707

Members (27): c1d, dis3, exosc1, exosc10, exosc2, exosc3, exosc4, exosc5, exosc6, exosc7, exosc8, exosc9, mphosph6, mtrex, ncbp1, ncbp2, papolg, rbm26, rbm7, wdr82, ythdc1, ythdc2, zc3h18, zc3h3, zc3h4, zcchc8, zfc3h1

Name of the pathway: Nuclear RNA decay
Reactome R-XTR-9930044; GO: RNA catabolic process (GO:0006401)

Parent pathway: Metabolism of RNA

References, PMID: 28283058, 7608167, 23523372, 19056938, 27434818, 32075771, 39366352, 31777937, 21765801, 23863139, 23517755, 34948199, 24270879, 21855801, 38637632